Galactose metabolism in Talaromyces marneffei ATCC 18224

Class: Carbohydrate metabolism. Proteins placed by automatic annotation (unreviewed entries).

Member: UDP-glucose--hexose-1-phosphate uridylyltransferase (EC 2.7.7.12). Genes: PMAA_048960 (B6QS72)
  alpha-D-galactose 1-phosphate + UDP-alpha-D-glucose = alpha-D-glucose 1-phosphate + UDP-alpha-D-galactose [RHEA:13989]
Member: UDP-glucose 4-epimerase (EC 5.1.3.2). Genes: PMAA_073390 (B6QAG7)
  UDP-alpha-D-glucose = UDP-alpha-D-galactose [RHEA:22168]
